Pathway: Monobactam biosynthesis - Sorangium sp. So ce836
KEGG pathway sorg00261
Organism: Sorangium sp. So ce836 (Prokaryotes > Bacteria > Myxococcota > Sorangium)
The steps and any description are KEGG's general ones. This genome's genes are matched to them by orthology.
Only part of this genome's gene assignments is listed here.
Class: Metabolism > Biosynthesis of other secondary metabolites

[Reactions]
  L-Aspartate => 4-Phospho-L-aspartate. ATP + L-Aspartate <=> ADP + 4-Phospho-L-aspartate (R00480, EC 2.7.2.4). Catalysed by aspartate kinase: lysC_1 (NQZ70_02645), lysC_2 (NQZ70_03157), ask (NQZ70_07718), lysC_3 (NQZ70_10610).
  Pyruvate + L-Aspartate 4-semialdehyde => (2S,4S)-4-Hydroxy-2,3,4,5-tetrahydrodipicolinate. L-Aspartate 4-semialdehyde + Pyruvate <=> (2S,4S)-4-Hydroxy-2,3,4,5-tetrahydrodipicolinate + H2O (R10147, EC 4.3.3.7). Catalysed by 4-hydroxy-tetrahydrodipicolinate synthase: dapA (NQZ70_09378).
  (2S,4S)-4-Hydroxy-2,3,4,5-tetrahydrodipicolinate => 2,3,4,5-Tetrahydrodipicolinate. 2,3,4,5-Tetrahydrodipicolinate + NAD+ + H2O <=> (2S,4S)-4-Hydroxy-2,3,4,5-tetrahydrodipicolinate + NADH + H+ (R04198, EC 1.17.1.8). Catalysed by 4-hydroxy-tetrahydrodipicolinate reductase: dapB (NQZ70_09379).
  (2S,4S)-4-Hydroxy-2,3,4,5-tetrahydrodipicolinate => 2,3,4,5-Tetrahydrodipicolinate. 2,3,4,5-Tetrahydrodipicolinate + NADP+ + H2O <=> (2S,4S)-4-Hydroxy-2,3,4,5-tetrahydrodipicolinate + NADPH + H+ (R04199, EC 1.17.1.8). Catalysed by 4-hydroxy-tetrahydrodipicolinate reductase: dapB.

[Other genes on the map]
  asd (NQZ70_06876): aspartate-semialdehyde dehydrogenase [K00133; EC 1.2.1.11]
